N(7)-methylguanine-tRNA biosynthesis in Trichogramma brassicae

Class: tRNA modification. Proteins placed by automatic annotation (unreviewed entries).

Member: tRNA (guanine(46)-N(7))-methyltransferase (EC 2.1.1.33). Genes: TBRA_LOCUS13890 (A0A6H5IZ73)
  guanosine(46) in tRNA + S-adenosyl-L-methionine = N(7)-methylguanosine(46) in tRNA + S-adenosyl-L-homocysteine [RHEA:42708]
